MapMan bin: Coenzyme metabolism > chlorophyll metabolism > chlorophyll biosynthesis > protochlorophyllide oxidoreductase (POR) activities > light-dependent POR
Species: Gossypium hirsutum
Database: MapMan bin assignment (PLAZA 5.0)
Identifier: 7.13.1.4.1
Parent bin: Coenzyme metabolism > chlorophyll metabolism > chlorophyll biosynthesis > protochlorophyllide oxidoreductase (POR) activities

Genes assigned to this bin (8):
Gohir.1Z049412, Gohir.A04G024700, Gohir.A04G104700, Gohir.A13G145100, Gohir.D04G144500, Gohir.D05G359200, Gohir.D13G149866, Gohir.D13G149932
